GDP-L-fucose biosynthesis via de novo pathway in Himantopus himantopus

Class: Nucleotide-sugar biosynthesis. Proteins placed by automatic annotation (unreviewed entries).

Sub-pathway: GDP-L-fucose from GDP-alpha-D-mannose
Step 1 of 2: GDP-mannose 4,6-dehydratase (EC 4.2.1.47). Genes: Gmds (HIMHIM_R03853, A0A7L1KUC5)
  GDP-alpha-D-mannose = GDP-4-dehydro-alpha-D-rhamnose + H2O [RHEA:23820]
Step 2 of 2: GDP-L-fucose synthase (EC 1.1.1.271). Genes: Tsta3 (HIMHIM_R08571, A0A7L1L6W8)
  GDP-beta-L-fucose + NADP(+) = GDP-4-dehydro-alpha-D-rhamnose + NADPH + H(+) [RHEA:18885]
